Organism: Hortaea werneckii EXF-2000. Proteins placed by automatic annotation (unreviewed entries).

Member: ribonucleoside-diphosphate reductase (EC 1.17.4.1). Genes: BTJ68_09666 (A0A1Z5T4D2)
  a 2'-deoxyribonucleoside 5'-diphosphate + [thioredoxin]-disulfide + H2O = a ribonucleoside 5'-diphosphate + [thioredoxin]-dithiol [RHEA:23252]

Pathway: DNA replication (genetic information processing) in Hortaea werneckii EXF-2000.
